L-tryptophan biosynthesis in Magnaporthiopsis poae ATCC 64411

Class: Amino-acid biosynthesis. Proteins placed by automatic annotation (unreviewed entries).

Sub-pathway: L-tryptophan from chorismate
Step 4 of 5: indole-3-glycerol-phosphate synthase (EC 4.1.1.48); phosphoribosylanthranilate isomerase (EC 5.3.1.24); anthranilate synthase (EC 4.1.3.27). Genes: MAPG_08059 (A0A0C4E6C5)
  1-(2-carboxyphenylamino)-1-deoxy-D-ribulose 5-phosphate + H(+) = (1S,2R)-1-C-(indol-3-yl)glycerol 3-phosphate + CO2 + H2O [RHEA:23476]
  N-(5-phospho-beta-D-ribosyl)anthranilate = 1-(2-carboxyphenylamino)-1-deoxy-D-ribulose 5-phosphate [RHEA:21540]
  chorismate + L-glutamine = anthranilate + pyruvate + L-glutamate + H(+) [RHEA:21732]
Step 5 of 5: tryptophan synthase (EC 4.2.1.20). Genes: MAPG_08441 (A0A0C4E7C9)
  (1S,2R)-1-C-(indol-3-yl)glycerol 3-phosphate + L-serine = D-glyceraldehyde 3-phosphate + L-tryptophan + H2O [RHEA:10532]
